A KEGG organism pathway
Organism: Salinimonas marina (Prokaryotes > Bacteria > other Gammaproteobacteria > Salinimonas)
Derived from the reference map by orthology, which does not show that the pathway is active here.
Only part of this genome's gene assignments is listed here.

[Reaction sequence 1 (genes listed for only part of it)]
1. GTP => Formamidopyrimidine nucleoside triphosphate. GTP + H2O <=> Formamidopyrimidine nucleoside triphosphate (R00428, EC 3.5.4.16). Catalysed by GTP cyclohydrolase IA: folE (IT774_01195).
2. Formamidopyrimidine nucleoside triphosphate => 2,5-Diaminopyrimidine nucleoside triphosphate. Formamidopyrimidine nucleoside triphosphate + H2O <=> 2,5-Diaminopyrimidine nucleoside triphosphate + Formate (R05046, EC 3.5.4.16). Catalysed by GTP cyclohydrolase IA: folE.
3. 2,5-Diaminopyrimidine nucleoside triphosphate <=> 2,5-Diamino-6-(5'-triphosphoryl-3',4'-trihydroxy-2'-oxopentyl)-amino-4-oxopyrimidine (R05048, EC 3.5.4.16). Catalysed by GTP cyclohydrolase IA: folE.
4. 2,5-Diamino-6-(5'-triphosphoryl-3',4'-trihydroxy-2'-oxopentyl)-amino-4-oxopyrimidine => 7,8-Dihydroneopterin 3'-triphosphate. 7,8-Dihydroneopterin 3'-triphosphate + H2O <=> 2,5-Diamino-6-(5'-triphosphoryl-3',4'-trihydroxy-2'-oxopentyl)-amino-4-oxopyrimidine (R04639, EC 3.5.4.16). Catalysed by GTP cyclohydrolase IA: folE.
5. 7,8-Dihydroneopterin 3'-triphosphate => Dihydroneopterin phosphate. 7,8-Dihydroneopterin 3'-triphosphate + H2O <=> Dihydroneopterin phosphate + Diphosphate (R04638, EC 3.6.1.67). Catalysed by dihydroneopterin triphosphate diphosphatase: nudB (IT774_11330).
6. Dihydroneopterin phosphate => 7,8-Dihydroneopterin. Reaction R04621.
Alternative to steps 5-6: 7,8-Dihydroneopterin 3'-triphosphate => 7,8-Dihydroneopterin. 7,8-Dihydroneopterin 3'-triphosphate + 3 H2O <=> 7,8-Dihydroneopterin + 3 Orthophosphate (R04620, EC 3.1.3.1). Catalysed by alkaline phosphatase: IT774_04425, IT774_11040, IT774_11045, IT774_13450.
7. 7,8-Dihydroneopterin => 6-(Hydroxymethyl)-7,8-dihydropterin. 7,8-Dihydroneopterin <=> Glycolaldehyde + 6-(Hydroxymethyl)-7,8-dihydropterin (R03504, EC 4.1.2.25). Catalysed by 7,8-dihydroneopterin aldolase/epimerase/oxygenase: folB (IT774_14070).
8. 6-(Hydroxymethyl)-7,8-dihydropterin => 6-Hydroxymethyl-7,8-dihydropterin diphosphate. ATP + 6-(Hydroxymethyl)-7,8-dihydropterin <=> AMP + 6-Hydroxymethyl-7,8-dihydropterin diphosphate (R03503, EC 2.7.6.3). Catalysed by 2-amino-4-hydroxy-6-hydroxymethyldihydropteridine diphosphokinase: folK (IT774_01405), folK (IT774_14065).
9. From the product of step 7: 6-(Hydroxymethyl)-7,8-dihydropterin => Dihydropteroate. 6-(Hydroxymethyl)-7,8-dihydropterin + 4-Aminobenzoate <=> Dihydropteroate + H2O (R03066, EC 2.5.1.15). Catalysed by dihydropteroate synthase: folP (IT774_08905).
10. From the product of step 8: 6-Hydroxymethyl-7,8-dihydropterin diphosphate => Dihydropteroate. 6-Hydroxymethyl-7,8-dihydropterin diphosphate + 4-Aminobenzoate <=> Diphosphate + Dihydropteroate (R03067, EC 2.5.1.15). Catalysed by dihydropteroate synthase: folP.
11. Dihydropteroate => Dihydrofolate. ATP + Dihydropteroate + L-Glutamate <=> ADP + Orthophosphate + Dihydrofolate (R02237, EC 6.3.2.12, 6.3.2.17). Catalysed by dihydrofolate synthase / folylpolyglutamate synthase: folC (IT774_05930).
12. Dihydrofolate <=> Tetrahydrofolate. Tetrahydrofolate + NAD+ <=> Dihydrofolate + NADH + H+ (R00936, EC 1.5.1.3). Catalysed by dihydrofolate reductase: folA (IT774_14660). Alternatively: Tetrahydrofolate + NADP+ <=> Dihydrofolate + NADPH + H+ (R00939, EC 1.5.1.3). Catalysed by dihydrofolate reductase: folA.

[Reaction sequence 2 (genes listed for only part of it)]
1. GTP => Formamidopyrimidine nucleoside triphosphate. Reaction R00428 (folE), as in step 1 of reaction sequence 1.
2. Formamidopyrimidine nucleoside triphosphate => 2,5-Diaminopyrimidine nucleoside triphosphate. Reaction R05046 (folE), as in step 2 of reaction sequence 1.
3. 2,5-Diaminopyrimidine nucleoside triphosphate => 2,5-Diamino-6-(5'-triphosphoryl-3',4'-trihydroxy-2'-oxopentyl)-amino-4-oxopyrimidine. Reaction R05048 (folE), as in step 3 of reaction sequence 1.
4. 2,5-Diamino-6-(5'-triphosphoryl-3',4'-trihydroxy-2'-oxopentyl)-amino-4-oxopyrimidine => 7,8-Dihydroneopterin 3'-triphosphate. Reaction R04639 (folE), as in step 4 of reaction sequence 1.
5. 7,8-Dihydroneopterin 3'-triphosphate => 6-Carboxy-5,6,7,8-tetrahydropterin. Reaction R09959.
6. 6-Carboxy-5,6,7,8-tetrahydropterin => 7-Carboxy-7-carbaguanine. 6-Carboxy-5,6,7,8-tetrahydropterin <=> 7-Carboxy-7-carbaguanine + Ammonia (R10002, EC 4.3.99.3). Catalysed by 7-carboxy-7-deazaguanine synthase: queE (IT774_11635).
7. 7-Carboxy-7-carbaguanine => 7-Cyano-7-carbaguanine. 2 ATP + Ammonia + 7-Carboxy-7-carbaguanine <=> 2 AMP + 2 Diphosphate + 7-Cyano-7-carbaguanine (R09978, EC 6.3.4.20). Catalysed by 7-cyano-7-deazaguanine synthase: queC (IT774_11640).
8. 7-Cyano-7-carbaguanine => 7-Aminomethyl-7-carbaguanine. 7-Aminomethyl-7-carbaguanine + 2 NADP+ <=> 7-Cyano-7-carbaguanine + 2 NADPH + 2 H+ (R07605, EC 1.7.1.13). Catalysed by 7-cyano-7-deazaguanine reductase: queF (IT774_12855).

[Reaction sequence 3 (genes listed for only part of it)]
1. GTP => (8S)-3',8-Cyclo-7,8-dihydroguanosine 5'-triphosphate. Reaction R09394.
2. (8S)-3',8-Cyclo-7,8-dihydroguanosine 5'-triphosphate => Precursor Z. (8S)-3',8-Cyclo-7,8-dihydroguanosine 5'-triphosphate + H2O <=> Precursor Z + Diphosphate (R11372, EC 4.6.1.17). Catalysed by cyclic pyranopterin monophosphate synthase: moaC (IT774_06420).
3. Precursor Z => Molybdopterin. Precursor Z + 2 Thiocarboxy-[sulfur-carrier protein] <=> Molybdopterin + 2 Sulfur-carrier protein (R09395, EC 2.8.1.12). Catalysed by molybdopterin synthase catalytic subunit: IT774_06430.
4. Molybdopterin => Adenylated molybdopterin. ATP + Molybdopterin <=> Diphosphate + Adenylated molybdopterin (R09726, EC 2.7.7.75). Catalysed by molybdopterin adenylyltransferase: moaB (IT774_06415).
5. Adenylated molybdopterin => Molybdoenzyme molybdenum cofactor. Adenylated molybdopterin + Molybdate <=> Molybdoenzyme molybdenum cofactor + AMP + H2O (R09735, EC 2.10.1.1). Catalysed by molybdopterin molybdotransferase: IT774_09040.

[Further reactions]
GTP => 2,5-Diamino-6-(5-phospho-D-ribosylamino)pyrimidin-4(3H)-one. GTP + 4 H2O <=> Formate + 2,5-Diamino-6-(5-phospho-D-ribosylamino)pyrimidin-4(3H)-one + 2 Orthophosphate (R00425, EC 3.5.4.25). Catalysed by GTP cyclohydrolase II: ribA (IT774_00455); 3,4-dihydroxy 2-butanone 4-phosphate synthase / GTP cyclohydrolase II: ribB (IT774_05310).
7,8-Dihydroneopterin 3'-triphosphate <=> 7,8-Dihydromonapterin 3'-triphosphate (R11082, EC 5.1.99.7). Catalysed by D-erythro-7,8-dihydroneopterin triphosphate epimerase: folX (IT774_10895).
7,8-Dihydroneopterin => 7,8-Dihydroxanthopterin. 7,8-Dihydroneopterin + Oxygen <=> 7,8-Dihydroxanthopterin + Formate + Glycolaldehyde (R11037, EC 1.13.11.81). Catalysed by 7,8-dihydroneopterin aldolase/epimerase/oxygenase: folB.
7,8-Dihydroneopterin <=> 7,8-Dihydromonapterin (R11073, EC 5.1.99.8). Catalysed by 7,8-dihydroneopterin aldolase/epimerase/oxygenase: folB.
Dihydrofolate <=> Folate. Dihydrofolate + NAD+ <=> Folate + NADH + H+ (R02235, EC 1.5.1.3). Catalysed by dihydrofolate reductase: folA.
Folate => Tetrahydrofolate. Tetrahydrofolate + 2 NAD+ <=> Folate + 2 NADH + 2 H+ (R00937, EC 1.5.1.3). Catalysed by dihydrofolate reductase: folA.
Tetrahydrofolate <=> THF-L-glutamate. ATP + Tetrahydrofolate + L-Glutamate <=> ADP + Orthophosphate + THF-L-glutamate (R00942, EC 6.3.2.17). Catalysed by dihydrofolate synthase / folylpolyglutamate synthase: folC.
Folate => Tetrahydrofolate. Tetrahydrofolate + 2 NADP+ <=> Folate + 2 NADPH + 2 H+ (R00940, EC 1.5.1.3). Catalysed by dihydrofolate reductase: folA.
Dihydrofolate <=> Folate. Dihydrofolate + NADP+ <=> Folate + NADPH + H+ (R02236, EC 1.5.1.3). Catalysed by dihydrofolate reductase: folA.
Tetrahydrobiopterin => 4a-Hydroxytetrahydrobiopterin. L-Phenylalanine + Tetrahydrobiopterin + Oxygen <=> L-Tyrosine + 4a-Hydroxytetrahydrobiopterin (R07211, EC 1.14.16.1). Catalysed by phenylalanine-4-hydroxylase: IT774_12085.
4a-Hydroxytetrahydrobiopterin => Dihydrobiopterin. 4a-Hydroxytetrahydrobiopterin <=> Dihydrobiopterin + H2O (R04734, EC 4.2.1.96). Catalysed by 4a-hydroxytetrahydrobiopterin dehydratase: IT774_06505.
7,8-Dihydrobiopterin => Tetrahydrobiopterin. Tetrahydrobiopterin + NADP+ <=> 7,8-Dihydrobiopterin + NADPH + H+ (R11765, EC 1.5.1.3, 1.5.1.33). Catalysed by dihydrofolate reductase: folA; pteridine reductase: IT774_10005.
Molybdoenzyme molybdenum cofactor => Cytidylyl molybdenum cofactor. Molybdoenzyme molybdenum cofactor + CTP <=> Cytidylyl molybdenum cofactor + Diphosphate (R11582, EC 2.7.7.76). Catalysed by molybdenum cofactor cytidylyltransferase: IT774_09055.
Chorismate => 4-Amino-4-deoxychorismate. Chorismate + L-Glutamine <=> 4-Amino-4-deoxychorismate + L-Glutamate (R01716, EC 2.6.1.85). Catalysed by para-aminobenzoate synthetase component I: pabB (IT774_08290).
4-Amino-4-deoxychorismate => 4-Aminobenzoate. 4-Amino-4-deoxychorismate <=> 4-Aminobenzoate + Pyruvate (R05553, EC 4.1.3.38). Catalysed by 4-amino-4-deoxychorismate lyase: pabC (IT774_09350).
Biopterin => Tetrahydrobiopterin. Tetrahydrobiopterin + 2 NADP+ <=> Biopterin + 2 NADPH + 2 H+ (R01812, EC 1.5.1.33). Catalysed by pteridine reductase: IT774_10005.
Biopterin => 7,8-Dihydrobiopterin. 7,8-Dihydrobiopterin + NADP+ <=> Biopterin + NADPH + H+ (R12644, EC 1.5.1.33). Catalysed by pteridine reductase: IT774_10005.
THF-polyglutamate <=> THF-polyglutamate. ATP + THF-polyglutamate(n) + L-Glutamate <=> ADP + Orthophosphate + THF-polyglutamate(n+1) (R04241, EC 6.3.2.17). Catalysed by dihydrofolate synthase / folylpolyglutamate synthase: folC.

Name of this pathway: Folate biosynthesis - Salinimonas marina
KEGG pathway smaa00790
Class: Metabolism > Metabolism of cofactors and vitamins

[Modules complete in this genome]
Tetrahydrofolate biosynthesis, GTP => THF (M00126)
